AMP biosynthesis via salvage pathway in Pelagovum pacificum

Class: Purine metabolism. Proteins placed by automatic annotation (unreviewed entries).

Sub-pathway: AMP from ADP
Step 1 of 1: adenylate kinase (EC 2.7.4.3). Genes: adk (FHY64_09640, A0A5C5GFJ0)
  AMP + ATP = 2 ADP [RHEA:12973]

Sub-pathway: AMP from adenine
Step 1 of 1: adenine phosphoribosyltransferase (EC 2.4.2.7). Genes: apt (FHY64_05500, A0A5C5GFI1)
  AMP + diphosphate = 5-phospho-alpha-D-ribose 1-diphosphate + adenine [RHEA:16609]
